Organism: Halopseudomonas yangmingensis. Proteins placed by automatic annotation (unreviewed entries).

Member: chorismate lyase (EC 4.1.3.40). Genes: ubiC (SAMN05216217_10562, A0A1I4QWC0)
  chorismate = 4-hydroxybenzoate + pyruvate [RHEA:16505]
Member: 4-hydroxybenzoate polyprenyltransferase (EC 2.5.1.39). Genes: ubiA (SAMN05216217_10563, A0A1I4QVC6)
  all-trans-octaprenyl diphosphate + 4-hydroxybenzoate = 4-hydroxy-3-(all-trans-octaprenyl)benzoate + diphosphate [RHEA:27782]
Member: 2-methoxy-6-polyprenyl-1,4-benzoquinol methylase (EC 2.1.1.201); demethylmenaquinone methyltransferase (EC 2.1.1.163). Genes: ubiE (SAMN05216217_10818, A0A1I4RW27)
  a 2-methoxy-6-(all-trans-polyprenyl)benzene-1,4-diol + S-adenosyl-L-methionine = a 5-methoxy-2-methyl-3-(all-trans-polyprenyl)benzene-1,4-diol + S-adenosyl-L-homocysteine + H(+) [RHEA:28286]
  a 2-demethylmenaquinol + S-adenosyl-L-methionine = a menaquinol + S-adenosyl-L-homocysteine + H(+) [RHEA:42640]
Member: 4-hydroxy-3-polyprenylbenzoate decarboxylase (EC 4.1.1.98). Genes: ubiD (SAMN05216217_102309, A0A1I4PGE9)
  a 4-hydroxy-3-(all-trans-polyprenyl)benzoate + H(+) = a 2-(all-trans-polyprenyl)phenol + CO2 [RHEA:41680]
Member: 3-demethylubiquinol 3-O-methyltransferase (EC 2.1.1.64); 2-polyprenyl-6-hydroxyphenol methylase (EC 2.1.1.222). Genes: ubiG (SAMN05216217_10925, A0A1I4S6A3)
  a 3-demethylubiquinol + S-adenosyl-L-methionine = a ubiquinol + S-adenosyl-L-homocysteine + H(+) [RHEA:44380]
  a 3-(all-trans-polyprenyl)benzene-1,2-diol + S-adenosyl-L-methionine = a 2-methoxy-6-(all-trans-polyprenyl)phenol + S-adenosyl-L-homocysteine + H(+) [RHEA:31411]
Member: 3-demethoxyubiquinol 3-hydroxylase (EC 1.14.99.60). Genes: coq7 (SAMN05216217_11691, A0A1I4TYS5)
  a 5-methoxy-2-methyl-3-(all-trans-polyprenyl)benzene-1,4-diol + AH2 + O2 = a 3-demethylubiquinol + A + H2O [RHEA:50908]
Other members. Genes: ubiK (SAMN05216217_102370, A0A1I4PJ56), ubiU (SAMN05216217_103165, A0A1I4PXK2), ubiV (SAMN05216217_103166, A0A1I4PXN9), ubiT (SAMN05216217_103167, A0A1I4PXV8), ubiJ (SAMN05216217_10819, A0A1I4RW57), ubiB (SAMN05216217_10820, A0A1I4RWV4), SAMN05216217_11448 (A0A1I4TGY4), SAMN05216217_11449 (A0A1I4THE6)

Pathway: ubiquinone biosynthesis (cofactor biosynthesis) in Halopseudomonas yangmingensis.
